EMBL GEMs Porphyrobacter neustonensis DSM 9434: Transport
Organism: Porphyrobacter neustonensis DSM 9434
43 reactions and 15 genes.
The model file names no subsystems; reactions are grouped by the subsystem or pathway that their identifiers have in BiGG, VMH, KEGG or MetaCyc, so a group may be only a fragment of its pathway.

- H+ [extracellular space] + 2-Phosphoglycolate [extracellular space] <-> 2-Phosphoglycolate [cytosol] + H+ [cytosol]. 2 Phosphoglycolate transport inout via proton symport, no gene assigned.
- Adenosine [extracellular space] + H+ [extracellular space] -> Adenosine [cytosol] + H+ [cytosol]. Adenosine transport in via proton symport, encoded by WP_082925325.1.
- L-Arabinose [extracellular space] + H+ [extracellular space] <-> L-Arabinose [cytosol] + H+ [cytosol]. L-arabinose transport via proton symport, no gene assigned.
- L-Aspartate [extracellular space] + H+ [extracellular space] <-> L-Aspartate [cytosol] + H+ [cytosol]. L aspartate reversible transport via proton symport, encoded by WP_068349475.1.
- Cadmium [cytosol] + H+ [extracellular space] + Potassium [extracellular space] -> H+ [cytosol] + Potassium [cytosol] + Cadmium [extracellular space]. Cadminum transport out via antiport, encoded by WP_068351441.1.
- Citrate [extracellular space] + H+ [extracellular space] + Mn2+ [extracellular space] -> Citrate [cytosol] + H+ [cytosol] + Mn2+ [cytosol]. Citrate transport in via Mn complex, no gene assigned.
- Citrate [extracellular space] + H+ [extracellular space] + Nickel [extracellular space] -> Citrate [cytosol] + H+ [cytosol] + Nickel [cytosol]. Citrate transport in via Ni complex, no gene assigned.
- Citrate [extracellular space] + Co2+ [extracellular space] + H+ [extracellular space] -> Citrate [cytosol] + Co2+ [cytosol] + H+ [cytosol]. Citrate transport in via Co complex, no gene assigned.
- ATP [cytosol] + H2O [cytosol] + L-Cystathionine [extracellular space] -> ADP [cytosol] + L-Cystathionine [cytosol] + H+ [cytosol] + Phosphate [cytosol]. L cystine transport via ABC system, no gene assigned.
- Cytidine [extracellular space] + H+ [extracellular space] -> Cytidine [cytosol] + H+ [cytosol]. Cytidine transport in via proton symport, encoded by WP_082925325.1.
- H+ [extracellular space] + Diacetyl [cytosol] -> H+ [cytosol] + Diacetyl [extracellular space]. Diacetyl transport out via proton antiport, no gene assigned.
- H+ [extracellular space] + Dextrin [extracellular space] -> H+ [cytosol] + Dextrin [cytosol]. Dextrin transport in via proton symport, no gene assigned.
- ATP [cytosol] + H2O [cytosol] + 2 Citrate [extracellular space] + Fe3+ [extracellular space] -> ADP [cytosol] + 2 Citrate [cytosol] + Fe3+ [cytosol] + H+ [cytosol] + Phosphate [cytosol]. Iron  III  dicitrate transport via ABC system, encoded by WP_068350583.1.
- Phosphoenolpyruvate [cytosol] + D-Fructose [extracellular space] -> D-Fructose 1-phosphate [cytosol] + Pyruvate [cytosol]. D-fructose transport via PEP:Pyr PTS, encoded by WP_068350206.1.
- Fumarate [extracellular space] + H+ [extracellular space] <-> Fumarate [cytosol] + H+ [cytosol]. Fumarate reversible transport via symport, encoded by WP_068349475.1.
- D-Galactose [extracellular space] + H+ [extracellular space] -> D-Galactose [cytosol] + H+ [cytosol]. D galactose transport in via proton symport, encoded by WP_068350871.1.
- D-Galacturonate [extracellular space] + H+ [extracellular space] <-> D-Galacturonate [cytosol] + H+ [cytosol]. D-galacturonate transport via proton symport, reversible, encoded by WP_068353591.1.
- D-Glucuronate [extracellular space] + H+ [extracellular space] <-> D-Glucuronate [cytosol] + H+ [cytosol]. D-glucuronate transport via proton symport, reversible, encoded by WP_068353591.1.
- L-Glutamate [extracellular space] + H+ [extracellular space] <-> L-Glutamate [cytosol] + H+ [cytosol]. L glutamate transport via proton symport  reversible, encoded by WP_068349475.1.
- L-Glutamate [extracellular space] + Sodium [extracellular space] -> L-Glutamate [cytosol] + Sodium [cytosol]. Na+/glutamate symport, encoded by WP_068349475.1.
- Glycine betaine [extracellular space] + H+ [extracellular space] <-> Glycine betaine [cytosol] + H+ [cytosol]. Glycine betaine transport via proton symport, reversible, no gene assigned.
- H+ [periplasm] + Hexadecanoate (n-C16:0) [periplasm] -> H+ [cytosol] + Hexadecanoate (n-C16:0) [cytosol]. Hexadecanoate transport via proton symport, encoded by WP_068351855.1.
- ATP [cytosol] + H2O [cytosol] + Hexanesulfonate [extracellular space] -> ADP [cytosol] + H+ [cytosol] + Phosphate [cytosol] + Hexanesulfonate [cytosol]. Hexanesulfonate transport via ABC system, no gene assigned.
- H+ [extracellular space] + Myo-Inositol [extracellular space] <-> H+ [cytosol] + Myo-Inositol [cytosol]. Inositol transport in via proton symport, no gene assigned.
- H+ [extracellular space] + L-Malate [extracellular space] <-> H+ [cytosol] + L-Malate [cytosol]. L malate reversible transport via proton symport, encoded by WP_068349475.1.
- ATP [cytosol] + H2O [cytosol] + Maltoheptaose [extracellular space] -> ADP [cytosol] + H+ [cytosol] + Maltoheptaose [cytosol] + Phosphate [cytosol]. MALTHPabc, no gene assigned.
- Magnesium [extracellular space] -> Magnesium [cytosol]. Magnesium transport in/out via permease (no H+), encoded by WP_068348502.1 or WP_082925451.1.
- H+ [periplasm] + Undecaprenyl diphosphate galactose-rhamnose-mannose-abequose-acetyl [cytosol] -> H+ [cytosol] + Undecaprenyl diphosphate galactose-rhamnose-mannose-abequose-acetyl [periplasm]. O-antigen unit (O5) translocase, no gene assigned.
- Undecaprenyl diphosphate galactose-rhamnose-mannose-abequose-acetyl [periplasm] -> Undecaprenyl diphosphate galactose-rhamnose-mannose-abequose-acetyl [extracellular space]. O-antigen unit (O5) translocase, no gene assigned.
- H+ [periplasm] + Octadecanoate (n-C18:0) [periplasm] -> H+ [cytosol] + Octadecanoate (n-C18:0) [cytosol]. Octadecanoate transport via proton symport, encoded by WP_082925398.1.
- H+ [periplasm] + Octadecenoate (n-C18:1) [periplasm] -> H+ [cytosol] + Octadecenoate (n-C18:1) [cytosol]. Octadecenoate transport via proton symport, encoded by WP_082925398.1.
- Phthiocerol dimycocerosate A (Mtb) [cytosol] -> Phthiocerol dimycocerosate A (Mtb) [extracellular space]. Pdima translocase, no gene assigned.
- ATP [cytosol] + H2O [cytosol] + Phosphate [extracellular space] -> ADP [cytosol] + H+ [cytosol] + 2 Phosphate [cytosol]. Phosphate transport via ABC system (EC 3.6.3.27), encoded by WP_068351989.1.
- H+ [extracellular space] + Sulfate [extracellular space] -> H+ [cytosol] + Sulfate [cytosol]. Sulfate transport in via proton symport, encoded by WP_068353162.1.
- Sulfur [extracellular space] <-> Sulfur [cytosol]. Sulfur diffusion, spontaneous (no gene).
- H+ [extracellular space] + Thymidine [extracellular space] -> H+ [cytosol] + Thymidine [cytosol]. Thymidine transport in via proton symport, encoded by WP_082925325.1.
- Phosphoenolpyruvate [cytosol] + Trehalose [extracellular space] -> Pyruvate [cytosol] + Alpha,alpha'-Trehalose 6-phosphate [cytosol]. Trehalose transport via PEP:Pyr PTS (EC 2.7.1.69), no gene assigned.
- H+ [extracellular space] + Urate [extracellular space] <-> H+ [cytosol] + Urate [cytosol]. Urate permease, no gene assigned.
- H+ [extracellular space] + L-Valine [extracellular space] <-> H+ [cytosol] + L-Valine [cytosol]. L valine reversible transport via proton symport, no gene assigned.
- Citrate [extracellular space] + H+ [extracellular space] + Zinc [extracellular space] -> Citrate [cytosol] + H+ [cytosol] + Zinc [cytosol]. Citrate transport in via Zn complex, no gene assigned.
- Zinc [cytosol] + H+ [extracellular space] + Potassium [extracellular space] -> H+ [cytosol] + Potassium [cytosol] + Zinc [extracellular space]. Zinc transport out via antiport, encoded by WP_068351441.1.
- ATP [cytosol] + H2O [cytosol] + Cu2+ [extracellular space] -> ADP [cytosol] + Cu2+ [cytosol] + H+ [cytosol] + Phosphate [cytosol]. Copper transport via ABC system (EC 3.6.3.4), encoded by WP_082925637.1.
- ATP [cytosol] + Cu2+ [cytosol] + H2O [cytosol] -> ADP [cytosol] + H+ [cytosol] + Phosphate [cytosol] + Cu2+ [extracellular space]. Copper export via ATPase (EC 3.6.3.4), encoded by WP_068351500.1 or WP_082925637.1.